Multi-process regulation > phosphatidylinositol and inositol phosphate system > biosynthesis > phosphatidylinositol kinase activities > phosphatidylinositol 4-kinase activities > phosphatidylinositol 4-kinase (PI4K-alpha)
Setaria italica, MapMan bin assignment (PLAZA 5.0)

Identifier: 27.5.1.4.2.1
Parent bin: Multi-process regulation > phosphatidylinositol and inositol phosphate system > biosynthesis > phosphatidylinositol kinase activities > phosphatidylinositol 4-kinase activities

Genes assigned to this bin (1):
- Seita.9G119700
